Vitamin B6 metabolism in unclassified Lachnospiraceae (metagenomic species pangenome msp_1145)
Subsystem of Gut microbiome atlas model msp_1145, a genome-scale metabolic model of unclassified Lachnospiraceae (metagenomic species pangenome msp_1145). It holds 3 reactions.
The model file names no subsystems; reactions are grouped by the subsystem or pathway that their identifiers have in BiGG, VMH, KEGG or MetaCyc, so a group may be only a fragment of its pathway.

1. ATP:pyridoxal 5'-phosphotransferase, EC 2.7.1.35
   ATP + Pyridoxal → ADP + Pyridoxal phosphate  (cytosol)

2. O-Phospho-4-hydroxy-L-threonine:2-oxoglutarate aminotransferase, EC 2.6.1.52
   2-Oxoglutarate + 4-(Phosphonooxy)-threonine ⇌ L-Glutamate + 2-Oxo-3-hydroxy-4-phosphobutanoate  (cytosol)

3. O-Phospho-4-hydroxy-L-threonine phospho-lyase (adding water), EC 4.2.3.1
   H2O + 4-(Phosphonooxy)-threonine → Phosphate + H+ + 4-Hydroxy-L-threonine  (cytosol)